Ubiquinone biosynthesis in Brevinematales bacterium NS

Genome GCA_025266855.1 (Spirochaetota); 1 of 9 orthologous groups present.

- UbiG, 2-polyprenyl-6-hydroxyphenol methylase (COG2227; EC 2.1.1.222): BREVNS_0572 (QJR21322.1, 260 aa), BREVNS_0872 (QJR21622.1, 202 aa), BREVNS_2181 (QJR22931.1, 243 aa)
  a 3-(all-trans-polyprenyl)benzene-1,2-diol + S-adenosyl-L-methionine = a 2-methoxy-6-(all-trans-polyprenyl)phenol + S-adenosyl-L-homocysteine + H(+)
Not found in this genome: UbiC (COG3161), UbiA (COG0382), UbiD (COG0043), UbiX (COG0163), UbiH (COG0654), AarF (COG0661), COQ7 (COG2941), COQ4 (COG5031)
